Butanoate metabolism in Caballeronia telluris
Subsystem of EMBL GEMs Caballeronia telluris, a genome-scale metabolic model of Caballeronia telluris. It holds 3 reactions and 5 genes.
The model file names no subsystems; reactions are grouped by the subsystem or pathway that their identifiers have in BiGG, VMH, KEGG or MetaCyc, so a group may be only a fragment of its pathway.

reaction | equation | compartment | EC | gene rule | PMID
R R  butanediol dehydrogenase | NAD+ + R R 2 3 Butanediol <=> H+ + NADH + R Acetoin | cytosol | 1.1.1.4 | WP_087629869.1 | -
Acetoin dehydrogenase | NADP+ + R Acetoin => H+ + NADPH + Diacetyl | cytosol | - | WP_087634013.1 | -
HCO3 equilibration reaction | CO2 + H2O <=> H+ + Bicarbonate | cytosol | 4.2.1.1 | WP_087628775.1 or WP_087629406.1 or WP_087630539.1 (can also be spontaneous) | -